Calm2
Organism: Rattus norvegicus (translated from human by orthology)
Identifier: A0A8I6GG73

Regulation collected from pathway and interaction resources:
Calm2 acts on Calm2 [HINT, HPRD, REACH; PMID 1519061, 16299511, 18384083, 19279214, 19404396, 20953164, 22803592, 23893133, 24419375, 25232683, 27580874, 28045382, 28262393, 29162807, 29429937, 30348784, 30474048, 31883792, 32012279, 33977052, 35768468, 36198791, 36496072, 37192161, 37857637, 38167918, 10075700, 10757985, 21236315]
Egfr inhibits (majority of sources) or activates Calm2 [BEL-Large-Corpus, BioGRID, HINT, HPRD, HPRD-phos, InnateDB, IntAct, Lit-BM-17, PhosphoPoint, PhosphoSite, SIGNOR, SPIKE, Sparser, Wang, iPTMnet, phosphoELM; PMID 12359306, 14960328, 11853560, 16799092, 20029029, 24658140, 25402006, 12153558, 16497976, 17016520, 17287340, 17389395, 18578522, 18669648, 18707149, 19901323, 20068231, 15592455, 2843348, 7925415, 8639568, 15212693, 15866726, 3415247, 17145710]
Insr inhibits Calm2 [HPRD, HPRD-phos, PhosphoPoint, PhosphoSite, SIGNOR, iPTMnet, phosphoELM; PMID 12153558, 16497976, 17016520, 17287340, 17389395, 18578522, 18669648, 18707149, 19901323, 20068231, 8639568, 15592455, 2843348, 7925415, 3415247]
Csnk2a1 (Casein kinase II subunit alpha) inhibits Calm2 [HINT, HPRD, PhosphoPoint, PhosphoSite, SIGNOR, phosphoELM; PMID 11827172, 12901717, 3472906, 1520270, 8206911, 8639568, 92065884, 17173306, 17329434, 25108821, 26675311]
Map3k7 (Mitogen-activated protein kinase kinase kinase 7) acts on Calm2 [ACSN, PhosphoPoint, SPIKE; PMID 11274345, 11796223, 14741051, 15036616, 17593948, 18235236, 18855897, 19136967, 19608982, 2550447, 14743216]
A6I8I5 activates Calm2 [HINT, IntAct, Lit-BM-17, SIGNOR; PMID 16760425, 17719545, 18694559, 35271311, 26638075, 27173435]
Camkk2 acts on Calm2 [HINT, HPRD, PhosphoPoint; PMID 20562859, 33961781, 35271311, 11395482, 9822657]
Camk1 (Calcium/calmodulin-dependent protein kinase type 1) acts on Calm2 [DIP, HINT, HPRD, PhosphoPoint; PMID 20668654, 12475216, 33961781, 7559563]
Camk2g acts on Calm2 [BioGRID, DIP, HINT, HPRD, PhosphoPoint, Wang; PMID 10860555, 20668654, 33961781, 35271311]
Csnk2a2 acts on Calm2 [HPRD, PhosphoPoint, PhosphoSite, phosphoELM; PMID 1520270, 8206911, 8639568, 92065884]
Camkk1 acts on Calm2 [HINT, HPRD, PhosphoPoint; PMID 33961781, 35271311, 7642608]
Drd2 (Dopamine receptor D2) acts on Calm2 [Cellinker, HINT; PMID 19632986, 16051151, 28298427]
Fer (Tyrosine-protein kinase Fer) acts on Calm2 [HPRD, PhosphoPoint; PMID 10411641, 3350007, 3472906]
Mylk acts on Calm2 [BioGRID, HINT, HPRD, Lit-BM-17, PhosphoPoint, REACH; PMID 1519061, 7947686, 8806714]
A6IC17 acts on Calm2 [PhosphoPoint, SPIKE; PMID 14743216, 17145710]
Myc (Myc proto-oncogene protein) inhibits Calm2 [BioGRID, SPIKE; PMID 27926480, 17093053]
Phkg1 (Phosphorylase b kinase gamma catalytic chain, skeletal muscle/heart isoform) acts on Calm2 [HINT, HPRD, PhosphoPoint, Wang; PMID 38548794, 2507540]
Ppp1cb (Serine/threonine-protein phosphatase PP1-beta catalytic subunit) inhibits Calm2 [HINT, Wang; PMID 26496610, 35271311]
A0A0G2K8Y1 acts on Calm2 [PhosphoPoint, SPIKE; PMID 14743216]
A6HJQ8 acts on Calm2 [PhosphoPoint, SPIKE; PMID 14743216]
A6IH00 acts on Calm2 [PhosphoPoint, SPIKE; PMID 14743216]
A6IIB5 acts on Calm2 [PhosphoPoint, SPIKE; PMID 14743216]
A6IW61 acts on Calm2 [PhosphoPoint, SPIKE; PMID 14743216]
A6IWH5 acts on Calm2 [HPRD, PhosphoPoint; PMID 9753452]
Camk4 (Calcium/calmodulin-dependent protein kinase type IV) activates Calm2 [DIP, Wang; PMID 20668654]
Chuk acts on Calm2 [PhosphoPoint, SPIKE; PMID 14743216]
Grk4 acts on Calm2 [HPRD, PhosphoPoint; PMID 9092566]
Jak2 (Tyrosine-protein kinase JAK2) activates (majority of sources) or inhibits Calm2 [REACH, Wang; PMID 19341767]
Map3k1 acts on Calm2 [PhosphoPoint, SPIKE; PMID 14743216]
Ripk3 acts on Calm2 [PhosphoPoint, SPIKE; PMID 14743216]
Signalling regulators without a cited paper, each activates (majority of sources) or inhibits Calm2: A0A8I6AM23, A6JPB2, Ifng [Wang]
Signalling regulators without a cited paper, each inhibits Calm2: A0A8I6G7A0, A6KME6, Ppp1ca, Ppp1cc, Ppp1r3a, Ppp1r3b [Wang]
Signalling regulators without a cited paper, each activates Calm2: A6HG68, A6JD04, Inpp5j, Plcb1, Plcg1 [Cui2007, Wang]; Egf, Mtor [Wang]; Rap1a, Rap1b, Terf2ip [KEGG]
Signalling regulators without a cited paper, each acts on Calm2: Map3k8 [PhosphoPoint]
A0A0G2JSI8 induces transcription of Calm2 [ExTRI, HTRIdb; PMID 16619263, 20610535]
E2f4 induces transcription of Calm2 [DoRothEA-A, HTRIdb, JASPAR, PAZAR, RegNetwork, TRED, DoRothEA confidence A; PMID 17531812]
Foxp3 regulates transcription of Calm2 [HTRIdb; PMID 20554955]
Binding partners, no direction known: A0A8I5ZYY0 [HINT, Lit-BM-17, SPIKE; PMID 16522924, 20000738]; A6IXY6 [HPRD, SPIKE; PMID 10757985, 16189514]; A6J3X1 [HINT, Lit-BM-17, SPIKE; PMID 16522924, 20000738]; A6KKA0 [HINT, HPRD, Lit-BM-17, SPIKE; PMID 12051765, 27880917]; A6KLN9 [HINT, Lit-BM-17, SPIKE; PMID 16522924, 20000738]; A6KNB5 [HINT, Lit-BM-17, SPIKE; PMID 16522924, 20000738]; Ace2 [HINT, SPIKE; PMID 18070603, 19164471]; Akap9 [HINT, HPRD, Lit-BM-17; PMID 12221128, 33961781]; Atp2b4 [DIP, HINT; PMID 10493800, 19996092, 33961781, 35271311]; Cacna1s [ELM, HINT; PMID 19473981]; Cald1 [HPRD, SPIKE; PMID 11736632, 9003189, 16189514]; Cep290 [HINT, IntAct; PMID 18694559, 23446637, 33961781, 35271311]; Cftr [HINT, IntAct; PMID 26618866, 29924966, 35156780]; Clta [CA1, Cui2007, Wang; PMID 7836475]; Cnn1 [HPRD, SPIKE; PMID 2161834, 2455687, 16189514]; Drc9 [HINT, HuRI; PMID 24787902]; Edf1 [HPRD, SPIKE; PMID 10816571, 16189514]; Fkbp8 [HINT, InnateDB, Lit-BM-17, SPIKE; PMID 15757646, 15990872, 17379601, 17942410]; Gap43 [DIP, HPRD, SPIKE; PMID 8872303, 12805215, 8900147, 16189514]; Grb7 [HPRD, Lit-BM-17; PMID 15806159]; H2ac18 [HINT, Lit-BM-17, SPIKE; PMID 16522924, 20000738]; H2ac25 [HINT, Lit-BM-17, SPIKE; PMID 16522924, 20000738]; H2aj [HINT, Lit-BM-17, SPIKE; PMID 16522924, 20000738]; Hist1h2anl2 [HINT, Lit-BM-17, SPIKE; PMID 16522924, 20000738]; Hsp90aa1 [HPRD, SPIKE; PMID 8486648, 16189514]; Iqcb1 [HINT, HPRD, IntAct, Lit-BM-17; PMID 15723066, 21565611, 21602787, 23446637, 33961781, 35271311, 27173435]; Iqcn [HPRD, IntAct, SPIKE; PMID 16189514, 25416956, 17145710]; Itpka [HINT, HPRD; PMID 25101901, 1660262]; Kcnh1 [HINT, IntAct, Lit-BM-17; PMID 10880439, 20708613, 16478480]; Kcnn2 [DIP, HINT, HPRD; PMID 19815520, 11323678, 29214998, 29576321]
Binding partners, no direction known: Mrpl20 [HPRD, SPIKE; PMID 16169070]; Myo10 [DOMINO, ELM, HINT, HPRD, SPIKE; PMID 18570893, 20731332, 27580874, 11278607]; Myo1c [HINT, SPIKE; PMID 24636949, 35271311, 17050716]; Myo6 [HPRD, SPIKE; PMID 16169070, 15037754, 17145710]; Myrip [CA1, Cui2007, Wang; PMID 10336484, 1469047]; Neurod1 [HPRD, SPIKE; PMID 10757985, 16189514]; Nos2 [HINT, InnateDB, Lit-BM-17, Wang; PMID 19737939, 22486744, 28121131, 19358819, 23438482]; Pcp4 [HINT, HPRD; PMID 27876793, 14551202]; Phka1 [HINT, Wang; PMID 33961781, 35271311]; Phka2 [HINT, Wang; PMID 33961781, 35271311]; Phkb [BioGRID, HINT, Wang; PMID 2853949, 33961781, 35271311]; Plcb3 [HPRD, Wang; PMID 12821674]; Poc5 [HINT, HuRI; PMID 35709258]; Ppef1 [HINT, HPRD, Lit-BM-17, SPIKE; PMID 12051765, 27880917, 28330616, 16189514]; Rab3b [HPRD, SPIKE; PMID 11741295, 16189514]; Rala [HINT, HPRD, Lit-BM-17, SPIKE; PMID 12034722, 15817490, 35271311, 9188503]; Ralb [HPRD, Lit-BM-17, SPIKE; PMID 12034722, 16189514]; Rel [HPRD, InnateDB; PMID 12556500]; Rela [HPRD, InnateDB, SPIKE; PMID 12556500, 14743216]; Scn2a [HINT, IntAct; PMID 25232683, 33770503, 36950384]; Snca [BioGRID, HINT, HPRD; PMID 12358748, 12610000, 23607618]; Tbc1d1 [HINT, HuRI; PMID 33961781, 35271311]; Tsc2 [HINT, InnateDB, Lit-BM-17; PMID 11811958, 15851513]